Organism: Clostridium acetireducens DSM 10703. Proteins placed by automatic annotation (unreviewed entries).

Sub-pathway: carbamoyl phosphate from L-arginine
Step 1 of 2: arginine deiminase (EC 3.5.3.6). Genes: arcA (CLOACE_16740, A0A1E8EYB6)
  L-arginine + H2O = L-citrulline + NH4(+) [RHEA:19597]

Pathway: L-arginine degradation via ADI pathway (amino-acid degradation) in Clostridium acetireducens DSM 10703.
